# RNA processing > mRNA silencing > transacting siRNA pathway > ssRNA polymerase (RDR6)

Organism: Asparagus officinalis
Source: MapMan bin assignment (PLAZA 5.0)

Genes assigned to this bin (1):
- evm.TU.AsparagusV1_05.2720.V1.1

Identifier: 16.9.1.1
Parent bin: RNA processing > mRNA silencing > transacting siRNA pathway
